One subsystem of Paraburkholderia_fungorum_MAG_02_testmultiplegenomes (TheMEMOLab/SalmonMicrobialGenomeAtlas_SMGA), a genome-scale metabolic model of Paraburkholderia fungorum: 42 reactions and 43 genes.
The model file names no subsystems; reactions are grouped by the subsystem or pathway that their identifiers have in BiGG, VMH, KEGG or MetaCyc, so a group may be only a fragment of its pathway.

1. ATP 2 deoxy 5 hydroxymethylcytidine 5 diphosphate phosphotransferase, EC 2.7.4.6
   ATP + 2do5hmc5dp => ADP + 2do5hmc5tp  (cytosol)
   Genes: Paraburkholderia_fungorum_MAG_02__testmultiplegenomes.RAST.CDS.1605

2. ATP UDP phosphotransferase, EC 2.7.4.6
   ATP + UDP <=> ADP + UTP  (cytosol)
   Genes: Paraburkholderia_fungorum_MAG_02__testmultiplegenomes.RAST.CDS.1605

3. UTP ammonia ligase ADP forming, EC 6.3.4.2
   ATP + Ammonium + UTP => 2 H+ + ADP + Phosphate + CTP  (cytosol)
   Genes: Paraburkholderia_fungorum_MAG_02__testmultiplegenomes.RAST.CDS.1623

4. CTP aminohydrolase, EC 3.5.4.13
   H2O + H+ + CTP => Ammonium + UTP  (cytosol)
   Genes: Paraburkholderia_fungorum_MAG_02__testmultiplegenomes.RAST.CDS.3530

5. UTP L glutamine amido ligase ADP forming, EC 6.3.4.2
   ATP + H2O + L-Glutamine + UTP => 2 H+ + ADP + Phosphate + L-Glutamate + CTP  (cytosol)
   Genes: Paraburkholderia_fungorum_MAG_02__testmultiplegenomes.RAST.CDS.1623

6. ATP CDP phosphotransferase, EC 2.7.4.6
   ATP + CDP <=> ADP + CTP  (cytosol)
   Genes: Paraburkholderia_fungorum_MAG_02__testmultiplegenomes.RAST.CDS.1605

7. Cytidine 5 monophosphate phosphohydrolase, EC 3.1.3.5, 3.1.3.91
   H2O + CMP => Phosphate + Cytidine  (cytosol)
   Genes: Paraburkholderia_fungorum_MAG_02__testmultiplegenomes.RAST.CDS.3076 or Paraburkholderia_fungorum_MAG_02__testmultiplegenomes.RAST.CDS.7221 or Paraburkholderia_fungorum_MAG_02__testmultiplegenomes.RAST.CDS.1902

8. Cytidine aminohydrolase, EC 3.5.4.5
   H2O + H+ + Cytidine => Ammonium + Uridine  (cytosol)
   Genes: Paraburkholderia_fungorum_MAG_02__testmultiplegenomes.RAST.CDS.2443

9. ATP CMP phosphotransferase, EC 2.7.4.14, 2.7.4.25
   ATP + H+ + CMP <=> ADP + CDP  (cytosol)
   Genes: Paraburkholderia_fungorum_MAG_02__testmultiplegenomes.RAST.CDS.5187

10. 2 Deoxycytidine diphosphate oxidized thioredoxin 2 oxidoreductase, EC 1.17.4.1
   CDP + Reduced thioredoxin => H2O + DCDP + Oxidized thioredoxin  (cytosol)
   Genes: Paraburkholderia_fungorum_MAG_02__testmultiplegenomes.RAST.CDS.5745 or Paraburkholderia_fungorum_MAG_02__testmultiplegenomes.RAST.CDS.5747

11. ATP dCMP phosphotransferase, EC 2.7.4.14, 2.7.4.25
   ATP + H+ + DCMP <=> ADP + DCDP  (cytosol)
   Genes: Paraburkholderia_fungorum_MAG_02__testmultiplegenomes.RAST.CDS.5187

12. ATP dCDP phosphotransferase, EC 2.7.4.6
   ATP + DCDP <=> ADP + DCTP  (cytosol)
   Genes: Paraburkholderia_fungorum_MAG_02__testmultiplegenomes.RAST.CDS.1605

13. dCTP aminohydrolase, EC 3.5.4.13
   H2O + H+ + DCTP => Ammonium + DUTP  (cytosol)
   Genes: Paraburkholderia_fungorum_MAG_02__testmultiplegenomes.RAST.CDS.3530

14. dUTP nucleotidohydrolase, EC 3.6.1.19, 3.6.1.23
   H2O + DUTP => 2 H+ + Diphosphate + DUMP  (cytosol)
   Genes: Paraburkholderia_fungorum_MAG_02__testmultiplegenomes.RAST.CDS.3444

15. 5 10 Methylenetetrahydrofolate dUMP C methyltransferase, EC 2.1.1.45
   5,10-Methylenetetrahydrofolate + DUMP => 7,8-Dihydrofolate + DTMP  (cytosol)
   Genes: Paraburkholderia_fungorum_MAG_02__testmultiplegenomes.RAST.CDS.3187

16. Thymidylate 5 phosphohydrolase, EC 3.1.3.35, 3.1.3.5
   H2O + DTMP => Phosphate + Thymidine  (cytosol)
   Genes: Paraburkholderia_fungorum_MAG_02__testmultiplegenomes.RAST.CDS.3076 or Paraburkholderia_fungorum_MAG_02__testmultiplegenomes.RAST.CDS.7221 or Paraburkholderia_fungorum_MAG_02__testmultiplegenomes.RAST.CDS.1902

17. 2 Deoxyuridine 5 monophosphate phosphohydrolase, EC 3.1.3.5
   H2O + DUMP => Phosphate + Deoxyuridine  (cytosol)
   Genes: Paraburkholderia_fungorum_MAG_02__testmultiplegenomes.RAST.CDS.1902 or Paraburkholderia_fungorum_MAG_02__testmultiplegenomes.RAST.CDS.1902 or Paraburkholderia_fungorum_MAG_02__testmultiplegenomes.RAST.CDS.7221 or Paraburkholderia_fungorum_MAG_02__testmultiplegenomes.RAST.CDS.3076

18. ATP dUDP phosphotransferase, EC 2.7.4.6
   ATP + DUDP <=> ADP + DUTP  (cytosol)
   Genes: Paraburkholderia_fungorum_MAG_02__testmultiplegenomes.RAST.CDS.1605

19. hydrogen carbonate L glutamine amido ligase ADP forming carbamate phosphorylating, EC 6.3.5.5
   2 ATP + H2O + L-Glutamine + Bicarbonate => 2 H+ + 2 ADP + Phosphate + L-Glutamate + Carbamoyl phosphate  (cytosol)
   Genes: Paraburkholderia_fungorum_MAG_02__testmultiplegenomes.RAST.CDS.3093 and Paraburkholderia_fungorum_MAG_02__testmultiplegenomes.RAST.CDS.3094

20. carbamoyl phosphate L aspartate carbamoyltransferase, EC 2.1.3.2
   Carbamoyl phosphate + L-Aspartate => H+ + Phosphate + N-Carbamoyl-L-aspartate  (cytosol)
   Genes: Paraburkholderia_fungorum_MAG_02__testmultiplegenomes.RAST.CDS.214 or Paraburkholderia_fungorum_MAG_02__testmultiplegenomes.RAST.CDS.8513

21. S dihydroorotate amidohydrolase, EC 3.5.2.3
   H2O + dhor_S <=> H+ + N-Carbamoyl-L-aspartate  (cytosol)
   Genes: Paraburkholderia_fungorum_MAG_02__testmultiplegenomes.RAST.CDS.8514 or Paraburkholderia_fungorum_MAG_02__testmultiplegenomes.RAST.CDS.6663 or Paraburkholderia_fungorum_MAG_02__testmultiplegenomes.RAST.CDS.7845

22. P1 P4 bis5 uridyl tetraphosphate uridylohydrolase, EC 3.6.1.17
   H2O + up4g => H+ + UTP + UMP  (cytosol)
   Genes: Paraburkholderia_fungorum_MAG_02__testmultiplegenomes.RAST.CDS.4909

23. ATP UMP phosphotransferase, EC 2.7.4.14, 2.7.4.22, 2.7.4.4
   ATP + H+ + UMP <=> ADP + UDP  (cytosol)
   Genes: Paraburkholderia_fungorum_MAG_02__testmultiplegenomes.RAST.CDS.8071

24. Uridine 5 monophosphate phosphohydrolase, EC 3.1.3.5
   H2O + UMP => Phosphate + Uridine  (cytosol)
   Genes: Paraburkholderia_fungorum_MAG_02__testmultiplegenomes.RAST.CDS.3076 or Paraburkholderia_fungorum_MAG_02__testmultiplegenomes.RAST.CDS.7221 or Paraburkholderia_fungorum_MAG_02__testmultiplegenomes.RAST.CDS.1902

25. Cytosine aminohydrolase, EC 3.5.4.1
   H2O + H+ + Cytosine => Ammonium + Uracil  (cytosol)
   Genes: Paraburkholderia_fungorum_MAG_02__testmultiplegenomes.RAST.CDS.1752 or Paraburkholderia_fungorum_MAG_02__testmultiplegenomes.RAST.CDS.1786

26. UMP diphosphate phospho alpha D ribosyltransferase, EC 2.4.2.9
   5-Phospho-alpha-D-ribose 1-diphosphate + Uracil => H+ + Diphosphate + UMP  (cytosol)
   Genes: Paraburkholderia_fungorum_MAG_02__testmultiplegenomes.RAST.CDS.8512 and Paraburkholderia_fungorum_MAG_02__testmultiplegenomes.RAST.CDS.2660

27. 5 6 Dihydrouracil NAD plus oxidoreductase, EC 1.3.1.1
   NAD+ + 5,6-dihydrouracil <=> H+ + NADH + Uracil  (cytosol)
   Genes: Paraburkholderia_fungorum_MAG_02__testmultiplegenomes.RAST.CDS.1026 or Paraburkholderia_fungorum_MAG_02__testmultiplegenomes.RAST.CDS.1027

28. 5 Methylcytosine aminohydrolase, EC 3.5.4.1
   H2O + H+ + 5mtc => Ammonium + Thymine  (cytosol)
   Genes: Paraburkholderia_fungorum_MAG_02__testmultiplegenomes.RAST.CDS.1752 or Paraburkholderia_fungorum_MAG_02__testmultiplegenomes.RAST.CDS.1786

29. Orotidine 5 phosphate diphosphate phospho alpha D ribosyl transferase, EC 2.4.2.10
   5-Phospho-alpha-D-ribose 1-diphosphate + Orotate => H+ + Diphosphate + Orotidine 5'-phosphate  (cytosol)
   Genes: Paraburkholderia_fungorum_MAG_02__testmultiplegenomes.RAST.CDS.3641

30. orotidine 5 phosphate carboxy lyase UMP forming, EC 4.1.1.23
   H+ + Orotidine 5'-phosphate => CO2 + UMP  (cytosol)
   Genes: Paraburkholderia_fungorum_MAG_02__testmultiplegenomes.RAST.CDS.7801

31. ATP dTDP phosphotransferase, EC 2.7.4.6
   ATP + DTDP <=> ADP + DTTP  (cytosol)
   Genes: Paraburkholderia_fungorum_MAG_02__testmultiplegenomes.RAST.CDS.1605

32. 5 6 Dihydrouracil amidohydrolase, EC 3.5.2.2
   H2O + 5,6-dihydrouracil => H+ + N-Carbamoyl-beta-alanine  (cytosol)
   Genes: Paraburkholderia_fungorum_MAG_02__testmultiplegenomes.RAST.CDS.7112 or Paraburkholderia_fungorum_MAG_02__testmultiplegenomes.RAST.CDS.1024

33. N Carbamoyl beta alanine amidohydrolase, EC 3.5.1.6
   H2O + 2 H+ + N-Carbamoyl-beta-alanine => CO2 + Ammonium + Beta-Alanine  (cytosol)
   Genes: Paraburkholderia_fungorum_MAG_02__testmultiplegenomes.RAST.CDS.6842 or Paraburkholderia_fungorum_MAG_02__testmultiplegenomes.RAST.CDS.4429 or Paraburkholderia_fungorum_MAG_02__testmultiplegenomes.RAST.CDS.1980 or Paraburkholderia_fungorum_MAG_02__testmultiplegenomes.RAST.CDS.1028

34. 5 6 Dihydrothymine amidohydrolase, EC 3.5.2.2
   H2O + 5,6-Dihydrothymine => H+ + 3-Ureidoisobutyrate  (cytosol)
   Genes: Paraburkholderia_fungorum_MAG_02__testmultiplegenomes.RAST.CDS.1024 or Paraburkholderia_fungorum_MAG_02__testmultiplegenomes.RAST.CDS.7112

35. 3 Ureidoisobutyrate amidohydrolase, EC 3.5.1.6
   H2O + 2 H+ + 3-Ureidoisobutyrate => CO2 + Ammonium + L-3-Amino-isobutanoate  (cytosol)
   Genes: Paraburkholderia_fungorum_MAG_02__testmultiplegenomes.RAST.CDS.6842 or Paraburkholderia_fungorum_MAG_02__testmultiplegenomes.RAST.CDS.4429 or Paraburkholderia_fungorum_MAG_02__testmultiplegenomes.RAST.CDS.1980 or Paraburkholderia_fungorum_MAG_02__testmultiplegenomes.RAST.CDS.1028

36. 2 3 Cyclic UMP 3 nucleotidohydrolase, EC 3.1.4.16
   H2O + 2',3'-Cyclic UMP => H+ + 3 UMP  (cytosol)
   Genes: Paraburkholderia_fungorum_MAG_02__testmultiplegenomes.RAST.CDS.2421

37. 2 3 Cyclic CMP 3 nucleotidohydrolase, EC 3.1.4.16
   H2O + 2',3'-Cyclic CMP => H+ + 3 CMP  (cytosol)
   Genes: Paraburkholderia_fungorum_MAG_02__testmultiplegenomes.RAST.CDS.2421

38. NADPH oxidized thioredoxin oxidoreductase, EC 1.6.4.5, 1.8.1.9
   NADP+ + Reduced thioredoxin => H+ + NADPH + Oxidized thioredoxin  (cytosol)
   Genes: Paraburkholderia_fungorum_MAG_02__testmultiplegenomes.RAST.CDS.3547 or Paraburkholderia_fungorum_MAG_02__testmultiplegenomes.RAST.CDS.3320 or Paraburkholderia_fungorum_MAG_02__testmultiplegenomes.RAST.CDS.6990 or Paraburkholderia_fungorum_MAG_02__testmultiplegenomes.RAST.CDS.1345 or Paraburkholderia_fungorum_MAG_02__testmultiplegenomes.RAST.CDS.4266 or Paraburkholderia_fungorum_MAG_02__testmultiplegenomes.RAST.CDS.3682 or Paraburkholderia_fungorum_MAG_02__testmultiplegenomes.RAST.CDS.4604

39. 2 Deoxyuridine 5 diphosphate oxidized thioredoxin 2 oxidoreductase, EC 1.17.4.1
   UDP + Reduced thioredoxin => H2O + DUDP + Oxidized thioredoxin  (cytosol)
   Genes: Paraburkholderia_fungorum_MAG_02__testmultiplegenomes.RAST.CDS.5745 or Paraburkholderia_fungorum_MAG_02__testmultiplegenomes.RAST.CDS.5747

40. 2 Deoxycytidine 5 monophosphate phosphohydrolase, EC 3.1.3.-, 3.1.3.5
   H2O + DCMP => Phosphate + Deoxycytidine  (cytosol)
   Genes: Paraburkholderia_fungorum_MAG_02__testmultiplegenomes.RAST.CDS.1902 or Paraburkholderia_fungorum_MAG_02__testmultiplegenomes.RAST.CDS.7221 or Paraburkholderia_fungorum_MAG_02__testmultiplegenomes.RAST.CDS.3076

41. ATP deoxycitidine 5 phosphotransferase, EC 2.7.1.145, 2.7.1.74
   ATP + Deoxycytidine => H+ + ADP + DCMP  (cytosol)
   Genes: unknown gene

42. Deoxycytidine aminohydrolase, EC 3.5.4.14, 3.5.4.5
   H2O + H+ + Deoxycytidine => Ammonium + Deoxyuridine  (cytosol)
   Genes: Paraburkholderia_fungorum_MAG_02__testmultiplegenomes.RAST.CDS.2443

Genes: Paraburkholderia_fungorum_MAG_02__testmultiplegenomes.RAST.CDS.1605, Paraburkholderia_fungorum_MAG_02__testmultiplegenomes.RAST.CDS.8071, Paraburkholderia_fungorum_MAG_02__testmultiplegenomes.RAST.CDS.3076, Paraburkholderia_fungorum_MAG_02__testmultiplegenomes.RAST.CDS.7221, Paraburkholderia_fungorum_MAG_02__testmultiplegenomes.RAST.CDS.1902, Paraburkholderia_fungorum_MAG_02__testmultiplegenomes.RAST.CDS.5187, Paraburkholderia_fungorum_MAG_02__testmultiplegenomes.RAST.CDS.3530, Paraburkholderia_fungorum_MAG_02__testmultiplegenomes.RAST.CDS.1623, Paraburkholderia_fungorum_MAG_02__testmultiplegenomes.RAST.CDS.3093, Paraburkholderia_fungorum_MAG_02__testmultiplegenomes.RAST.CDS.3094, Paraburkholderia_fungorum_MAG_02__testmultiplegenomes.RAST.CDS.6842, Paraburkholderia_fungorum_MAG_02__testmultiplegenomes.RAST.CDS.4429, Paraburkholderia_fungorum_MAG_02__testmultiplegenomes.RAST.CDS.1980, Paraburkholderia_fungorum_MAG_02__testmultiplegenomes.RAST.CDS.1028, Paraburkholderia_fungorum_MAG_02__testmultiplegenomes.RAST.CDS.7801, Paraburkholderia_fungorum_MAG_02__testmultiplegenomes.RAST.CDS.8512, Paraburkholderia_fungorum_MAG_02__testmultiplegenomes.RAST.CDS.2660, Paraburkholderia_fungorum_MAG_02__testmultiplegenomes.RAST.CDS.4909, Paraburkholderia_fungorum_MAG_02__testmultiplegenomes.RAST.CDS.1752, Paraburkholderia_fungorum_MAG_02__testmultiplegenomes.RAST.CDS.1786, Paraburkholderia_fungorum_MAG_02__testmultiplegenomes.RAST.CDS.1026, Paraburkholderia_fungorum_MAG_02__testmultiplegenomes.RAST.CDS.1027, Paraburkholderia_fungorum_MAG_02__testmultiplegenomes.RAST.CDS.214, Paraburkholderia_fungorum_MAG_02__testmultiplegenomes.RAST.CDS.8513, Paraburkholderia_fungorum_MAG_02__testmultiplegenomes.RAST.CDS.3641, Paraburkholderia_fungorum_MAG_02__testmultiplegenomes.RAST.CDS.2443, Paraburkholderia_fungorum_MAG_02__testmultiplegenomes.RAST.CDS.8514, Paraburkholderia_fungorum_MAG_02__testmultiplegenomes.RAST.CDS.6663, Paraburkholderia_fungorum_MAG_02__testmultiplegenomes.RAST.CDS.7845, Paraburkholderia_fungorum_MAG_02__testmultiplegenomes.RAST.CDS.3444, Paraburkholderia_fungorum_MAG_02__testmultiplegenomes.RAST.CDS.3187, Paraburkholderia_fungorum_MAG_02__testmultiplegenomes.RAST.CDS.7112, Paraburkholderia_fungorum_MAG_02__testmultiplegenomes.RAST.CDS.1024, Paraburkholderia_fungorum_MAG_02__testmultiplegenomes.RAST.CDS.2421, Paraburkholderia_fungorum_MAG_02__testmultiplegenomes.RAST.CDS.3547, Paraburkholderia_fungorum_MAG_02__testmultiplegenomes.RAST.CDS.3320, Paraburkholderia_fungorum_MAG_02__testmultiplegenomes.RAST.CDS.6990, Paraburkholderia_fungorum_MAG_02__testmultiplegenomes.RAST.CDS.1345, Paraburkholderia_fungorum_MAG_02__testmultiplegenomes.RAST.CDS.4266, Paraburkholderia_fungorum_MAG_02__testmultiplegenomes.RAST.CDS.3682, Paraburkholderia_fungorum_MAG_02__testmultiplegenomes.RAST.CDS.4604, Paraburkholderia_fungorum_MAG_02__testmultiplegenomes.RAST.CDS.5745, Paraburkholderia_fungorum_MAG_02__testmultiplegenomes.RAST.CDS.5747

Subsystem: Pyrimidine metabolism